S-adenosylmethioninamine biosynthesis in Acetobacter tropicalis

Class: Amine and polyamine biosynthesis. Proteins placed by automatic annotation (unreviewed entries).

Sub-pathway: S-adenosylmethioninamine from S-adenosyl-L-methionine
Step 1 of 1: adenosylmethionine decarboxylase (EC 4.1.1.50). Genes: speH (AtDm6_2602, A0A094YNB1)
  S-adenosyl-L-methionine + H(+) = S-adenosyl 3-(methylsulfanyl)propylamine + CO2 [RHEA:15981]
